7-cyano-7-deazaguanine biosynthesis in Marinobacterium lacunae

Class: Purine metabolism. Proteins placed by automatic annotation (unreviewed entries).

Member: 6-carboxytetrahydropterin synthase (EC 4.1.2.50). Genes: ADIMK_0607 (A0A081G2A0)
  7,8-dihydroneopterin 3'-triphosphate + H2O = 6-carboxy-5,6,7,8-tetrahydropterin + triphosphate + acetaldehyde + 2 H(+) [RHEA:27966]
Member: 7-carboxy-7-deazaguanine synthase (EC 4.3.99.3). Genes: queE (ADIMK_3247, A0A081FW70)
  6-carboxy-5,6,7,8-tetrahydropterin + H(+) = 7-carboxy-7-carbaguanine + NH4(+) [RHEA:27974]
Member: 7-cyano-7-deazaguanine synthase (EC 6.3.4.20). Genes: queC (ADIMK_3713, A0A081FU47)
  7-carboxy-7-carbaguanine + NH4(+) + 2 ATP = 7-cyano-7-carbaguanine + 2 AMP + 2 diphosphate + 2 H(+) [RHEA:27982]
